Cytoskeleton organisation > plastid movement > actin stability co-factor (PMIR)
Populus trichocarpa, MapMan bin assignment (PLAZA 5.0)

Identifier: 20.5.5
Parent bin: Cytoskeleton organisation > plastid movement

Genes assigned to this bin (2):
- LOC7470677 (protein PLASTID MOVEMENT IMPAIRED 1-RELATED 2)
- LOC7497595 (protein PLASTID MOVEMENT IMPAIRED 1-RELATED 1)
